# Bacterial invasion of epithelial cells - Kwoniella dendrophila
KEGG pathway kep05100
Organism: Kwoniella dendrophila (Eukaryotes > Fungi > Basidiomycetes > Tremellomycetes)
Genes are placed on KEGG's reference pathway by orthology. The organism may not use every step.
Class: Human Diseases > Infectious disease: bacterial

[Interactions and regulation (reference wiring, genes placed by orthology)]
L201_000839 activates L201_001641/L201_005812.
L201_001641/L201_005812 activates L201_006568 group (L201_006568, L201_006986, L201_004189, L201_006450, L201_001638, L201_005979, L201_005761).
L201_006568 group activates L201_005123.
L201_002465 activates L201_005123.
L201_005564 activates L201_005123.

[Genes]
L201_001095 (91091767): Ras-related C3 botulinum toxin substrate 1 [K04392]
L201_007515 (91098183): Ras-related C3 botulinum toxin substrate 1 [K04392]
L201_000839 (91091511): cell division control protein 42 [K04393]
L201_005564 (91096234): Ras homolog gene family, member A [K04513]
L201_001469 (91092141): clathrin heavy chain [K04646]
L201_005123 (91095793): actin beta/gamma 1 [K05692]
L201_004189 (91094859): actin related protein 2/3 complex, subunit 5 [K05754]
L201_006450 (91097119): actin related protein 2/3 complex, subunit 4 [K05755]
L201_001638 (91092310): actin related protein 2/3 complex, subunit 3 [K05756]
L201_005979 (91096649): actin related protein 2/3 complex, subunit 1A/1B [K05757]
L201_005761 (91096431): actin related protein 2/3 complex, subunit 2 [K05758]
L201_002465 (91093137): paxillin [K05760]
L201_006018 (91096688): engulfment and cell motility protein 1 [K12366]
L201_003290 (91093960): mitotic spindle assembly checkpoint protein MAD2B [K13728]
L201_002187 (91092859): septin 3/9/12 [K16938]
L201_006568 (91097237): actin-related protein 2 [K17260]
L201_006986 (91097655): actin-related protein 3 [K18584]
L201_001641 (91092313): neural Wiskott-Aldrich syndrome protein [K23612]
L201_005812 (91096482): neural Wiskott-Aldrich syndrome protein [K23612]
